RNA processing > pre-mRNA splicing > U6-associated LSm accessory ribonucleoprotein complex > component LSm5
Lonicera japonica, MapMan bin assignment (PLAZA 5.0)

Identifier: 16.2.3.5
Parent bin: RNA processing > pre-mRNA splicing > U6-associated LSm accessory ribonucleoprotein complex

Genes assigned to this bin (1):
- Lj6C614G9
